# Photosynthesis > photorespiration > glycine decarboxylase complex

Organism: Allium sativum
Source: MapMan bin assignment (PLAZA 5.0)

Photosynthesis > photorespiration > glycine decarboxylase complex > glycine dehydrogenase component P-protein (1):
Asa2G06711

Photosynthesis > photorespiration > glycine decarboxylase complex > aminomethyltransferase component T-protein (2):
- Asa1G00077
- Asa1G00078

Photosynthesis > photorespiration > glycine decarboxylase complex > dihydrolipoyl dehydrogenase component L-protein (3):
- Asa6G00064
- Asa3G01607
- Asa6G02163

Photosynthesis > photorespiration > glycine decarboxylase complex > lipoamide-containing component H-protein (2):
Asa5G02171, Asa8G04731

Identifier: 1.3.4
Parent bin: Photosynthesis > photorespiration
Child terms with annotated genes: Photosynthesis > photorespiration > glycine decarboxylase complex > glycine dehydrogenase component P-protein (1); Photosynthesis > photorespiration > glycine decarboxylase complex > aminomethyltransferase component T-protein (2); Photosynthesis > photorespiration > glycine decarboxylase complex > dihydrolipoyl dehydrogenase component L-protein (3); Photosynthesis > photorespiration > glycine decarboxylase complex > lipoamide-containing component H-protein (2)
